A KEGG organism pathway
Organism: Ochotona princeps (American pika) (Eukaryotes > Animals > Mammals > Lagomorpha)
Derived from the reference map by orthology, which does not show that the pathway is active here.

Reaction sequence 1
Step 1: Acyl-CoA + Acetyl-CoA => 3-Oxoacyl-CoA. Acyl-CoA + Acetyl-CoA <=> CoA + 3-Oxoacyl-CoA (R00391, EC 2.3.1.16). Catalysed by acetyl-CoA acyltransferase 2: ACAA2 (101529594); acetyl-CoA acyltransferase: HADHB (101532201).
Step 2: 3-Oxoacyl-CoA <=> (3S)-3-Hydroxyacyl-CoA. (3S)-3-Hydroxyacyl-CoA + NAD+ <=> 3-Oxoacyl-CoA + NADH + H+ (R01778, EC 1.1.1.211, 1.1.1.35). Catalysed by 3-hydroxyacyl-CoA dehydrogenase: HADH (101535877); enoyl-CoA hydratase / long-chain 3-hydroxyacyl-CoA dehydrogenase: HADHA (101531960).
Step 3: (3S)-3-Hydroxyacyl-CoA <=> trans-2,3-Dehydroacyl-CoA. (3S)-3-Hydroxyacyl-CoA <=> trans-2,3-Dehydroacyl-CoA + H2O (R02685, EC 4.2.1.17). Catalysed by enoyl-CoA hydratase: ECHS1 (101523664); enoyl-CoA hydratase / long-chain 3-hydroxyacyl-CoA dehydrogenase: HADHA.
Step 4: trans-2,3-Dehydroacyl-CoA => Acyl-CoA. Acyl-CoA + NADP+ <=> trans-2,3-Dehydroacyl-CoA + NADPH + H+ (R07162, EC 1.3.1.38). Catalysed by mitochondrial enoyl-[acyl-carrier protein] reductase / trans-2-enoyl-CoA reductase: MECR (101524422).
Step 5: From the substrate of step 1: Butanoyl-CoA + Acetyl-CoA => 3-Oxohexanoyl-CoA. Acetyl-CoA + Butanoyl-CoA <=> CoA + 3-Oxohexanoyl-CoA (R01177, EC 2.3.1.16). Catalysed by acetyl-CoA acyltransferase 2: ACAA2; acetyl-CoA acyltransferase: HADHB.
Step 6: 3-Oxohexanoyl-CoA <=> (S)-Hydroxyhexanoyl-CoA. (S)-Hydroxyhexanoyl-CoA + NAD+ <=> 3-Oxohexanoyl-CoA + NADH + H+ (R04748, EC 1.1.1.211, 1.1.1.35). Catalysed by 3-hydroxyacyl-CoA dehydrogenase: HADH; enoyl-CoA hydratase / long-chain 3-hydroxyacyl-CoA dehydrogenase: HADHA.
Step 7: (S)-Hydroxyhexanoyl-CoA <=> trans-Hex-2-enoyl-CoA. (S)-Hydroxyhexanoyl-CoA <=> trans-Hex-2-enoyl-CoA + H2O (R04749, EC 4.2.1.17). Catalysed by enoyl-CoA hydratase: ECHS1; enoyl-CoA hydratase / long-chain 3-hydroxyacyl-CoA dehydrogenase: HADHA.
Step 8: trans-Hex-2-enoyl-CoA => Hexanoyl-CoA. trans-Hex-2-enoyl-CoA + NADPH + H+ <=> Hexanoyl-CoA + NADP+ (R06985, EC 1.3.1.38). Catalysed by mitochondrial enoyl-[acyl-carrier protein] reductase / trans-2-enoyl-CoA reductase: MECR.
Step 9: Hexanoyl-CoA + Acetyl-CoA => 3-Oxooctanoyl-CoA. Hexanoyl-CoA + Acetyl-CoA <=> CoA + 3-Oxooctanoyl-CoA (R04747, EC 2.3.1.16). Catalysed by acetyl-CoA acyltransferase 2: ACAA2; acetyl-CoA acyltransferase: HADHB.
Step 10: 3-Oxooctanoyl-CoA <=> (S)-3-Hydroxyoctanoyl-CoA. (S)-3-Hydroxyoctanoyl-CoA + NAD+ <=> 3-Oxooctanoyl-CoA + NADH + H+ (R04745, EC 1.1.1.211, 1.1.1.35). Catalysed by 3-hydroxyacyl-CoA dehydrogenase: HADH; enoyl-CoA hydratase / long-chain 3-hydroxyacyl-CoA dehydrogenase: HADHA.
Step 11: (S)-3-Hydroxyoctanoyl-CoA <=> trans-Oct-2-enoyl-CoA. (S)-3-Hydroxyoctanoyl-CoA <=> trans-Oct-2-enoyl-CoA + H2O (R04746, EC 4.2.1.17). Catalysed by enoyl-CoA hydratase: ECHS1; enoyl-CoA hydratase / long-chain 3-hydroxyacyl-CoA dehydrogenase: HADHA.
Step 12: trans-Oct-2-enoyl-CoA => Octanoyl-CoA. Octanoyl-CoA + NADP+ <=> trans-Oct-2-enoyl-CoA + NADPH + H+ (R03776, EC 1.3.1.38). Catalysed by mitochondrial enoyl-[acyl-carrier protein] reductase / trans-2-enoyl-CoA reductase: MECR.
Step 13: Octanoyl-CoA + Acetyl-CoA => 3-Oxodecanoyl-CoA. Octanoyl-CoA + Acetyl-CoA <=> CoA + 3-Oxodecanoyl-CoA (R03778, EC 2.3.1.16). Catalysed by acetyl-CoA acyltransferase 2: ACAA2; acetyl-CoA acyltransferase: HADHB.
Step 14: 3-Oxodecanoyl-CoA <=> (S)-Hydroxydecanoyl-CoA. (S)-Hydroxydecanoyl-CoA + NAD+ <=> 3-Oxodecanoyl-CoA + NADH + H+ (R04743, EC 1.1.1.211, 1.1.1.35). Catalysed by 3-hydroxyacyl-CoA dehydrogenase: HADH; enoyl-CoA hydratase / long-chain 3-hydroxyacyl-CoA dehydrogenase: HADHA.
Step 15: (S)-Hydroxydecanoyl-CoA <=> trans-Dec-2-enoyl-CoA. (S)-Hydroxydecanoyl-CoA <=> trans-Dec-2-enoyl-CoA + H2O (R04744, EC 4.2.1.17). Catalysed by enoyl-CoA hydratase: ECHS1; enoyl-CoA hydratase / long-chain 3-hydroxyacyl-CoA dehydrogenase: HADHA.
Step 16: trans-Dec-2-enoyl-CoA => Decanoyl-CoA. Decanoyl-CoA + NADP+ <=> trans-Dec-2-enoyl-CoA + NADPH + H+ (R04753, EC 1.3.1.38). Catalysed by mitochondrial enoyl-[acyl-carrier protein] reductase / trans-2-enoyl-CoA reductase: MECR.
Step 17: Decanoyl-CoA + Acetyl-CoA => 3-Oxododecanoyl-CoA. Decanoyl-CoA + Acetyl-CoA <=> CoA + 3-Oxododecanoyl-CoA (R04742, EC 2.3.1.16). Catalysed by acetyl-CoA acyltransferase 2: ACAA2; acetyl-CoA acyltransferase: HADHB.
Step 18: 3-Oxododecanoyl-CoA <=> (S)-3-Hydroxydodecanoyl-CoA. (S)-3-Hydroxydodecanoyl-CoA + NAD+ <=> 3-Oxododecanoyl-CoA + NADH + H+ (R04741, EC 1.1.1.211, 1.1.1.35). Catalysed by 3-hydroxyacyl-CoA dehydrogenase: HADH; enoyl-CoA hydratase / long-chain 3-hydroxyacyl-CoA dehydrogenase: HADHA.
Step 19: (S)-3-Hydroxydodecanoyl-CoA <=> 2-trans-Dodecenoyl-CoA. (S)-3-Hydroxydodecanoyl-CoA <=> 2-trans-Dodecenoyl-CoA + H2O (R04170, EC 4.2.1.17). Catalysed by enoyl-CoA hydratase: ECHS1; enoyl-CoA hydratase / long-chain 3-hydroxyacyl-CoA dehydrogenase: HADHA.
Step 20: 2-trans-Dodecenoyl-CoA => Lauroyl-CoA. Lauroyl-CoA + NADP+ <=> 2-trans-Dodecenoyl-CoA + NADPH + H+ (R03856, EC 1.3.1.38). Catalysed by mitochondrial enoyl-[acyl-carrier protein] reductase / trans-2-enoyl-CoA reductase: MECR.
Step 21: Lauroyl-CoA + Acetyl-CoA => 3-Oxotetradecanoyl-CoA. Lauroyl-CoA + Acetyl-CoA <=> CoA + 3-Oxotetradecanoyl-CoA (R03858, EC 2.3.1.16). Catalysed by acetyl-CoA acyltransferase 2: ACAA2; acetyl-CoA acyltransferase: HADHB.
Step 22: 3-Oxotetradecanoyl-CoA <=> (S)-3-Hydroxytetradecanoyl-CoA. (S)-3-Hydroxytetradecanoyl-CoA + NAD+ <=> 3-Oxotetradecanoyl-CoA + NADH (R04739, EC 1.1.1.211, 1.1.1.35). Catalysed by 3-hydroxyacyl-CoA dehydrogenase: HADH; enoyl-CoA hydratase / long-chain 3-hydroxyacyl-CoA dehydrogenase: HADHA.
Step 23: (S)-3-Hydroxytetradecanoyl-CoA <=> trans-Tetradec-2-enoyl-CoA. (S)-3-Hydroxytetradecanoyl-CoA <=> trans-Tetradec-2-enoyl-CoA + H2O (R04740, EC 4.2.1.17). Catalysed by enoyl-CoA hydratase: ECHS1; enoyl-CoA hydratase / long-chain 3-hydroxyacyl-CoA dehydrogenase: HADHA.
Step 24: trans-Tetradec-2-enoyl-CoA => Tetradecanoyl-CoA. Tetradecanoyl-CoA + NADP+ <=> trans-Tetradec-2-enoyl-CoA + NADPH + H+ (R03989, EC 1.3.1.38). Catalysed by mitochondrial enoyl-[acyl-carrier protein] reductase / trans-2-enoyl-CoA reductase: MECR.
Step 25: Tetradecanoyl-CoA + Acetyl-CoA => 3-Oxopalmitoyl-CoA. Tetradecanoyl-CoA + Acetyl-CoA <=> CoA + 3-Oxopalmitoyl-CoA (R03991, EC 2.3.1.16). Catalysed by acetyl-CoA acyltransferase 2: ACAA2; acetyl-CoA acyltransferase: HADHB.
Step 26: 3-Oxopalmitoyl-CoA <=> (S)-3-Hydroxyhexadecanoyl-CoA. (S)-3-Hydroxyhexadecanoyl-CoA + NAD+ <=> 3-Oxopalmitoyl-CoA + NADH + H+ (R04737, EC 1.1.1.211, 1.1.1.35). Catalysed by 3-hydroxyacyl-CoA dehydrogenase: HADH; enoyl-CoA hydratase / long-chain 3-hydroxyacyl-CoA dehydrogenase: HADHA.
Step 27: (S)-3-Hydroxyhexadecanoyl-CoA <=> trans-Hexadec-2-enoyl-CoA. (S)-3-Hydroxyhexadecanoyl-CoA <=> trans-Hexadec-2-enoyl-CoA + H2O (R04738, EC 4.2.1.17). Catalysed by enoyl-CoA hydratase: ECHS1; enoyl-CoA hydratase / long-chain 3-hydroxyacyl-CoA dehydrogenase: HADHA.
Step 28: trans-Hexadec-2-enoyl-CoA => Palmitoyl-CoA. Palmitoyl-CoA + NADP+ <=> trans-Hexadec-2-enoyl-CoA + NADPH + H+ (R01278, EC 1.3.1.38). Catalysed by mitochondrial enoyl-[acyl-carrier protein] reductase / trans-2-enoyl-CoA reductase: MECR.

Further reactions
* Palmitoyl-CoA => Hexadecanoic acid. Palmitoyl-CoA + H2O <=> CoA + Hexadecanoic acid (R01274, EC 3.1.2.2, 3.1.2.22). Catalysed by acyl-coenzyme A thioesterase 1/2/4: 101531339, 101531579, 101531807, 101532045; palmitoyl-protein thioesterase: PPT2 (101516878), PPT1 (101519876); acyl-coenzyme A thioesterase 7: ACOT7 (101517685).
* Malonyl-CoA + Very-long-chain acyl-CoA => Very-long-chain 3-oxoacyl-CoA. Very-long-chain acyl-CoA + Malonyl-CoA <=> Very-long-chain 3-oxoacyl-CoA + CO2 + CoA (R10825, EC 2.3.1.199). Catalysed by elongation of very long chain fatty acids protein 6: ELOVL6 (101527670); elongation of very long chain fatty acids protein 2: ELOVL2 (101518847); elongation of very long chain fatty acids protein 5: ELOVL5 (101531153); elongation of very long chain fatty acids protein 1: ELOVL1 (101530468); elongation of very long chain fatty acids protein 3: ELOVL3 (101521208); elongation of very long chain fatty acids protein 4: ELOVL4 (101526298); elongation of very long chain fatty acids protein 7: ELOVL7 (101527888).
* Very-long-chain 3-oxoacyl-CoA => Very-long-chain (3R)-3-hydroxyacyl-CoA. Very-long-chain (3R)-3-hydroxyacyl-CoA + NADP+ <=> Very-long-chain 3-oxoacyl-CoA + NADPH + H+ (R10826, EC 1.1.1.330). Catalysed by 17beta-estradiol 17-dehydrogenase / very-long-chain 3-oxoacyl-CoA reductase: HSD17B12 (101516180).
* Very-long-chain (3R)-3-hydroxyacyl-CoA => Very-long-chain trans-2,3-dehydroacyl-CoA. Very-long-chain (3R)-3-hydroxyacyl-CoA <=> Very-long-chain trans-2,3-dehydroacyl-CoA + H2O (R10827, EC 4.2.1.134). Catalysed by very-long-chain (3R)-3-hydroxyacyl-CoA dehydratase: HACD2 (101523165), HACD1 (101523576), HACD4 (101528384), HACD3 (101536305).
* Very-long-chain trans-2,3-dehydroacyl-CoA => Long-chain acyl-CoA. Very-long-chain acyl-CoA + NADP+ <=> Very-long-chain trans-2,3-dehydroacyl-CoA + NADPH + H+ (R10828, EC 1.3.1.93). Catalysed by very-long-chain enoyl-CoA reductase: TECR (101534989).
* Long-chain acyl-CoA => Long-chain fatty acid. Long-chain acyl-CoA + H2O <=> Long-chain fatty acid + CoA (R09450, EC 3.1.2.2). Catalysed by acyl-coenzyme A thioesterase 1/2/4: 101531339, 101531579, 101531807, 101532045; acyl-coenzyme A thioesterase THEM4: THEM4 (101535621); acyl-coenzyme A thioesterase 7: ACOT7; acyl-coenzyme A thioesterase THEM5: THEM5 (101535120).

This pathway is Fatty acid elongation - Ochotona princeps (American pika).
KEGG pathway opi00062
Class: Metabolism > Lipid metabolism

Modules complete in this genome
* Fatty acid elongation in endoplasmic reticulum (M00415)
* Fatty acid elongation in mitochondria (M00085)
